Organism: Cucumis sativus L.
Source: MapMan bin assignment (PLAZA 5.0)

Bifunctional ketoglutarate reductase and saccharopine dehydrogenase (1):
CsaV3_1G041440

Piperideine-6-carboxylate dehydrogenase (1):
CsaV3_7G034360

D-2-hydroxyglutarate synthase (1):
CsaV3_6G036150

D-2-hydroxyglutarate dehydrogenase (1):
CsaV3_4G005410

MapMan bin: Amino acid metabolism > degradation > lysine
Identifier: 4.2.4
Parent bin: Amino acid metabolism > degradation
Child terms with annotated genes: Amino acid metabolism > degradation > lysine > bifunctional lysine ketoglutarate reductase and saccharopine dehydrogenase (1); Amino acid metabolism > degradation > lysine > piperideine-6-carboxylate dehydrogenase (1); Amino acid metabolism > degradation > lysine > D-2-hydroxyglutarate synthase (1); Amino acid metabolism > degradation > lysine > D-2-hydroxyglutarate dehydrogenase (1)
